A KEGG organism pathway
Organism: Myroides odoratimimus (Prokaryotes > Bacteria > Bacteroidota > Myroides)
Projected from a reference pathway through KEGG orthologs, so not all of it need apply to this organism.

Reactions:
5-Oxopentanoate <=> Glutarate. 5-Oxopentanoate + NAD+ + H2O <=> Glutarate + NADH + H+ (R02401, EC 1.2.1.20). Catalysed by succinate-semialdehyde dehydrogenase / glutarate-semialdehyde dehydrogenase: AS202_06135, AS202_15955.
Glutaryl-CoA => Crotonoyl-CoA. Glutaryl-CoA + Electron-transferring flavoprotein <=> Crotonoyl-CoA + Reduced electron-transferring flavoprotein + CO2 (R02488, EC 1.3.8.6). Catalysed by glutaryl-CoA dehydrogenase: AS202_06945.
Acetoacetyl-CoA => Acetyl-CoA. 2 Acetyl-CoA <=> CoA + Acetoacetyl-CoA (R00238, EC 2.3.1.9). Catalysed by acetyl-CoA C-acetyltransferase: AS202_00670.
L-2-Aminoadipate 6-semialdehyde <=> L-2-Aminoadipate (R13037). Catalysed by L-aminoadipate-semialdehyde dehydrogenase: AS202_05030.
[Dihydrolipoyllysine-residue succinyltransferase] S-glutaryldihydrolipoyllysine => Glutaryl-CoA. Glutaryl-CoA + Enzyme N6-(dihydrolipoyl)lysine <=> CoA + [Dihydrolipoyllysine-residue succinyltransferase] S-glutaryldihydrolipoyllysine (R02571, EC 2.3.1.61). Catalysed by 2-oxoglutarate dehydrogenase E2 component (dihydrolipoamide succinyltransferase): AS202_02050, AS202_07945.
Enzyme N6-(dihydrolipoyl)lysine => Enzyme N6-(lipoyl)lysine. Enzyme N6-(dihydrolipoyl)lysine + NAD+ <=> Enzyme N6-(lipoyl)lysine + NADH + H+ (R07618, EC 1.8.1.4). Catalysed by dihydrolipoyl dehydrogenase: AS202_09425, AS202_14465.
4-Trimethylammoniobutanal => 4-Trimethylammoniobutanoate. 4-Trimethylammoniobutanal + NAD+ + H2O <=> 4-Trimethylammoniobutanoate + NADH + H+ (R03283, EC 1.2.1.3). Catalysed by aldehyde dehydrogenase (NAD+): AS202_13070.

This pathway is Lysine degradation - Myroides odoratimimus.
KEGG pathway mod00310
Class: Metabolism > Amino acid metabolism
